One subsystem of Kluyveromyces_marxianus (Yeast-Species-GEMs, models), a genome-scale metabolic model of Kluyveromyces marxianus: 10 reactions and 15 genes.

- ATP + 1-phosphatidyl-1D-myo-inositol 3-phosphate (1-16:0, 2-16:1) → H+ + ADP + 1-phosphatidyl-1D-myo-inositol 3,5-bisphosphate (1-16:0, 2-16:1) in the vacuolar membrane. PI 3-P 5-kinase (1-16:0, 2-16:1), vacuolar membrane (EC 2.7.1.150), encoded by FAB1 [W0T809_KLUMD].
- ATP + 1-phosphatidyl-1D-myo-inositol 3-phosphate (1-16:1, 2-16:1) → H+ + ADP + 1-phosphatidyl-1D-myo-inositol 3,5-bisphosphate (1-16:1, 2-16:1) in the vacuolar membrane. PI 3-P 5-kinase (1-16:1, 2-16:1), vacuolar membrane (EC 2.7.1.150), encoded by FAB1 [W0T809_KLUMD].
- ATP + 1-phosphatidyl-1D-myo-inositol 3-phosphate (1-18:0, 2-16:1) → H+ + ADP + 1-phosphatidyl-1D-myo-inositol 3,5-bisphosphate (1-18:0, 2-16:1) in the vacuolar membrane. PI 3-P 5-kinase (1-18:0, 2-16:1), vacuolar membrane (EC 2.7.1.150), encoded by FAB1 [W0T809_KLUMD].
- ATP + 1-phosphatidyl-1D-myo-inositol 3-phosphate (1-18:1, 2-16:1) → H+ + ADP + 1-phosphatidyl-1D-myo-inositol 3,5-bisphosphate (1-18:1, 2-16:1) in the vacuolar membrane. PI 3-P 5-kinase (1-18:1, 2-16:1), vacuolar membrane (EC 2.7.1.150), encoded by FAB1 [W0T809_KLUMD].
- ATP + 1-phosphatidyl-1D-myo-inositol 3-phosphate (1-16:0, 2-18:1) → H+ + ADP + 1-phosphatidyl-1D-myo-inositol 3,5-bisphosphate (1-16:0, 2-18:1) in the vacuolar membrane. PI 3-P 5-kinase (1-16:0, 2-18:1), vacuolar membrane (EC 2.7.1.150), encoded by FAB1 [W0T809_KLUMD].
- ATP + 1-phosphatidyl-1D-myo-inositol 3-phosphate (1-16:1, 2-18:1) → H+ + ADP + 1-phosphatidyl-1D-myo-inositol 3,5-bisphosphate (1-16:1, 2-18:1) in the vacuolar membrane. PI 3-P 5-kinase (1-16:1, 2-18:1), vacuolar membrane (EC 2.7.1.150), encoded by FAB1 [W0T809_KLUMD].
- ATP + 1-phosphatidyl-1D-myo-inositol 3-phosphate (1-18:0, 2-18:1) → H+ + ADP + 1-phosphatidyl-1D-myo-inositol 3,5-bisphosphate (1-18:0, 2-18:1) in the vacuolar membrane. PI 3-P 5-kinase (1-18:0, 2-18:1), vacuolar membrane (EC 2.7.1.150), encoded by FAB1 [W0T809_KLUMD].
- ATP + 1-phosphatidyl-1D-myo-inositol 3-phosphate (1-18:1, 2-18:1) → H+ + ADP + 1-phosphatidyl-1D-myo-inositol 3,5-bisphosphate (1-18:1, 2-18:1) in the vacuolar membrane. PI 3-P 5-kinase (1-18:1, 2-18:1), vacuolar membrane (EC 2.7.1.150), encoded by FAB1 [W0T809_KLUMD].
- ATP [cytoplasm] + H+ [cytoplasm] + H2O [cytoplasm] → ADP [cytoplasm] + 2 H+ [Golgi] + phosphate [cytoplasm]. V-ATPase, Golgi (EC 3.1.-.-, 3.6.3.14), encoded by VMA2 [W0T8M4_KLUMD] and VMA1 [W0TFF0_KLUMD] and VMA3 [W0T8D8_KLUMD] and VMA8 [W0T976_KLUMD] and VMA7 [W0T5N4_KLUMD] and VMA16 [W0T656_KLUMD] and VMA10 [W0T8G5_KLUMD] and VMA5 [W0TF84_KLUMD] and VMA6 [W0TED8_KLUMD] and STV1 [W0TEJ1_KLUMD] and VMA4 [W0TCJ8_KLUMD] and VMA11 [W0TIU1_KLUMD] and VMA13 [W0TF40_KLUMD]. MetaNetX MNXR96133.
- ATP [cytoplasm] + H+ [cytoplasm] + H2O [cytoplasm] → ADP [cytoplasm] + 2 H+ [vacuole] + phosphate [cytoplasm]. V-ATPase, vacuole (EC 3.1.-.-, 3.6.3.14), encoded by VMA2 [W0T8M4_KLUMD] and VMA1 [W0TFF0_KLUMD] and VMA3 [W0T8D8_KLUMD] and VMA8 [W0T976_KLUMD] and VMA7 [W0T5N4_KLUMD] and VMA16 [W0T656_KLUMD] and VMA10 [W0T8G5_KLUMD] and VMA5 [W0TF84_KLUMD] and VMA6 [W0TED8_KLUMD] and VPH1 [YOR270C] and VMA4 [W0TCJ8_KLUMD] and VMA11 [W0TIU1_KLUMD] and VMA13 [W0TF40_KLUMD]. MetaNetX MNXR96133.

Genes: FAB1, VMA2, VMA1, VMA3, VMA8, VMA7, VMA16, VMA10, VMA5, VMA6, STV1, VMA4, VMA11, VMA13, VPH1

Subsystem: Phagosome